Pathway: Pentose and glucuronate interconversions - Leptotrichia rugosa
KEGG pathway lrug00040
Organism: Leptotrichia rugosa (Prokaryotes > Bacteria > Fusobacteriota > Leptotrichia)
Genes are placed on KEGG's reference pathway by orthology. The organism may not use every step.
Only part of this genome's gene assignments is listed here.
Class: Metabolism > Carbohydrate metabolism

## Reactions
* D-Glucose 1-phosphate => UDP-glucose. UTP + D-Glucose 1-phosphate <=> Diphosphate + UDP-glucose (R00289, EC 2.7.7.9). Catalysed by UTP--glucose-1-phosphate uridylyltransferase: galU (AB8B22_00230), galU (AB8B22_05065).
* D-Ribulose 5-phosphate <=> D-Xylulose 5-phosphate (R01529, EC 5.1.3.1). Catalysed by ribulose-phosphate 3-epimerase: rpe (AB8B22_09000).
